Organism: Sisymbrium irio
Source: PlantRegMap
Method: promoter motif matches that lie in conserved elements or pass the FunTFBS conservation filter

Targets with a motif in a conserved element (60):
676708478, 676709528, 676710020, 676710022, 676710844, 676712682, 676713916, 676716526, 676716568, 676717788, 676720708, 676721130, 676722186, 676722206, 676723036, 676724562, 676725592, 676725944, 676726056, 676730956, 676734608, 676735776, 676738020, 676739252, 676739600,
676742348, 676743818, 676744262, 676744318, 676744494, 676748084, 676754822, 676755884, 676758314, 676759114, 676761362, 676762530, 676764340, 676765352, 676765466, 676767492, 676772022, 676774286, 676777790, 676780310, 676781336, 676781424, 676784456, 676784518, 676784678,
676785574, 676786078, 676788878, 676789318, 676789760, 676791402, 676791444, 676791446, 676791986, 676792760

Regulon: 676782186 targets
